Pathway: Ubiquitin mediated proteolysis - Harpegnathos saltator (Jerdon's jumping ant)
KEGG pathway hst04120
Organism: Harpegnathos saltator (Jerdon's jumping ant) (Eukaryotes > Animals > Insects > Hymenoptera)
The steps and any description are KEGG's general ones. This genome's genes are matched to them by orthology.
Class: Genetic Information Processing > Folding, sorting and degradation

Protein ubiquitination plays an important role in eukaryotic cellular processes. It mainly functions as a signal for 26S proteasome dependent protein degradation. The addition of ubiquitin to proteins being degraded is performed by a reaction cascade consisting of three enzymes, named E1 (ubiquitin activating enzyme), E2 (ubiquitin conjugating enzyme), and E3 (ubiquitin ligase). Each E3 has specificity to its substrate, or proteins to be targeted by ubiquitination. Many E3s are discovered in eukaryotes and they are classified into four types: HECT type, U-box type, single RING-finger type, and multi-subunit RING-finger type. Multi-subunit RING-finger E3s are exemplified by cullin-Rbx E3s and APC/C. They consist of a RING-finger-containing subunit (RBX1 or RBX2) that functions to bind E2s, a scaffold-like cullin molecule, adaptor proteins, and a target recognizing subunit that binds substrates.

## Genes
* 105190878: polyubiquitin-A [K08770]
* Ubi-p63E (105183026): polyubiquitin-A [K08770]
* 105182236: ubiquitin-60S ribosomal protein L40 [K02927]
* RpS27A (105185137): ubiquitin-40S ribosomal protein S27a [K02977]
* Uba1 (105191028): ubiquitin-like modifier-activating enzyme 1 [K03178; EC 6.2.1.45]
* Aos1 (105183174): SUMO-activating enzyme subunit 1 [K10684; EC 6.2.1.45]
* Uba2 (105192032): SUMO-activating enzyme subunit 2 isoform X1 [K10685; EC 6.2.1.45]
* Uba3 (105192144): NEDD8-activating enzyme E1 catalytic subunit [K10686; EC 6.2.1.64]
* Ubc6 (105189067): ubiquitin-conjugating enzyme E2-17 kDa isoform X2 [K10573; EC 2.3.2.23]
* vih (105186324): ubiquitin-conjugating enzyme E2 C isoform X1 [K06688; EC 2.3.2.23]
* eff (105188074): ubiquitin-conjugating enzyme E2-17 kDa [K06689; EC 2.3.2.23]
* Ubc2 (105186598): ubiquitin-conjugating enzyme E2-24 kDa [K20217; EC 2.3.2.23]
* 105187093: NEDD8-conjugating enzyme UBE2F [K10687; EC 2.3.2.34]
* Ube2g1 (105182428): ubiquitin-conjugating enzyme E2 G1 [K10575; EC 2.3.2.23]
* Ubc7 (105183858): ubiquitin-conjugating enzyme E2 G2 isoform X1 [K04555; EC 2.3.2.23]
* UbcE2H (105190560): ubiquitin-conjugating enzyme E2 H isoform X2 [K10576; EC 2.3.2.23]
* lwr (105189855): SUMO-conjugating enzyme UBC9-B [K10577]
* 105181730: ubiquitin-conjugating enzyme E2 J1 isoform X1 [K10578; EC 2.3.2.23]
* 105189185: ubiquitin-conjugating enzyme E2 J2 [K04554; EC 2.3.2.23]
* Ubc4 (105182637): ubiquitin-conjugating enzyme E2-22 kDa [K04649; EC 2.3.2.23]
* Ubc10 (105186537): ubiquitin-conjugating enzyme E2 L3 isoform X1 [K04552; EC 2.3.2.23]
* UbcE2M (105185748): NEDD8-conjugating enzyme Ubc12 [K10579; EC 2.3.2.34]
* 105192572: ubiquitin-conjugating enzyme E2 N [K10580; EC 2.3.2.23]
* 105189881: (E3-independent) E2 ubiquitin-conjugating enzyme UBE2O isoform X1 [K10581; EC 2.3.2.24]
* 105183592: ubiquitin-conjugating enzyme E2 Q2 isoform X1 [K10582; EC 2.3.2.23]
* 105183900: ubiquitin-conjugating enzyme E2Q-like protein CG4502 isoform X1 [K10582; EC 2.3.2.23]
* 105188266: ubiquitin-conjugating enzyme E2 R2 [K02207; EC 2.3.2.23]
* 105186753: ubiquitin-conjugating enzyme E2 S [K10583; EC 2.3.2.23]
* 105189835: ubiquitin-conjugating enzyme E2 W [K10688; EC 2.3.2.23, 2.3.2.25]
* Bruce (105184209): baculoviral IAP repeat-containing protein 6 isoform X1 [K10586; EC 2.3.2.23]
* Ube3a (105190756): ubiquitin-protein ligase E3A isoform X1 [K10587; EC 2.3.2.26]
* 105191852: ubiquitin-protein ligase E3B isoform X1 [K10588; EC 2.3.2.26]
* 105189313: ubiquitin-protein ligase E3C isoform X1 [K10589; EC 2.3.2.26]
* Smurf (105185553): E3 ubiquitin-protein ligase SMURF2 isoform X1 [K04678; EC 2.3.2.26]
* Su(dx) (105192168): E3 ubiquitin-protein ligase Su(dx) [K05633; EC 2.3.2.26]
* ctrip (105181476): E3 ubiquitin-protein ligase TRIP12 isoform X1 [K10590; EC 2.3.2.26]
* Nedd4 (105187802): E3 ubiquitin-protein ligase NEDD4 isoform X1 [K10591; EC 2.3.2.26]
* HUWE1 (105182813): E3 ubiquitin-protein ligase HUWE1 isoform X1 [K10592; EC 2.3.2.26]
* hyd (105184759): E3 ubiquitin-protein ligase hyd isoform X3 [K10593; EC 2.3.2.26]
* HERC2 (105184400): E3 ubiquitin-protein ligase HERC2 [K10595; EC 2.3.2.26]
* Herc4 (105190805): probable E3 ubiquitin-protein ligase HERC4 isoform X1 [K10615; EC 2.3.2.26]
* Ube4A (105183067): ubiquitin conjugation factor E4 A [K10596; EC 2.3.2.27]
* Ube4B (105190143): ubiquitin conjugation factor E4 B [K10597; EC 2.3.2.27]
* STUB1 (105189452): E3 ubiquitin-protein ligase CHIP [K09561; EC 2.3.2.27]
* 105191102: peptidyl-prolyl cis-trans isomerase-like 2 [K10598; EC 5.2.1.8]
* Prp19 (105183819): pre-mRNA-processing factor 19 [K10599; EC 2.3.2.27]
* 105183648: RING finger protein 37 [K10600; EC 2.3.2.27]
* Cbl (105191070): E3 ubiquitin-protein ligase CBL-B isoform X1 [K04707; EC 2.3.2.27]
* park (105187377): E3 ubiquitin-protein ligase parkin [K04556; EC 2.3.2.31]
* 105183140: E3 ubiquitin-protein ligase SIAH1 [K04506; EC 2.3.2.27]
* 105183303: putative E3 ubiquitin-protein ligase SINAT1 isoform X1 [K04506; EC 2.3.2.27]
* 105190721: polyprenol reductase isoform X4 [K03175; EC 2.3.2.27]
* 105192551: E3 ubiquitin-protein ligase COP1 [K10143; EC 2.3.2.27]
* Rchy1 (105189834): RING finger and CHY zinc finger domain-containing protein 1 [K10144; EC 2.3.2.27]
* Diap2 (105182143): baculoviral IAP repeat-containing protein 7 [K16060]
* 105182142: death-associated inhibitor of apoptosis 1 [K16061]
* 105181285: death-associated inhibitor of apoptosis 1 [K16061]
* 105190269: death-associated inhibitor of apoptosis 1 [K16061]
* 112589121: baculoviral IAP repeat-containing protein 3-like [K16061]
* sip3 (105186597): E3 ubiquitin-protein ligase synoviolin A [K10601; EC 2.3.2.27]
* 105181096: breast cancer type 1 susceptibility protein homolog isoform X1 [K10605; EC 2.3.2.27]
* Fancl (105187309): E3 ubiquitin-protein ligase FANCL isoform X1 [K10606; EC 2.3.2.27]
* 105183913: uncharacterized protein LOC105183913 isoform X1 [K10608; EC 2.3.2.27]
* Roc1a (105188519): RING-box protein 1A [K03868; EC 2.3.2.32]
* Cul1 (105188454): cullin-1 [K03347]
* SkpA (105187367): S-phase kinase-associated protein 1 [K03094]
* slmb (105184823): beta-TrCP isoform X1 [K03362]
* Skp2 (105182661): S-phase kinase-associated protein 2 [K03875]
* ago (105187040): F-box/WD repeat-containing protein 7 isoform X1 [K10260]
* Cul2 (105189525): cullin-2 [K03870]
* EloC (105183591): elongin-C isoform X1 [K03872]
* EloB (105186989): elongin-B [K03873]
* 112588761: von Hippel-Lindau tumor suppressor homolog isoform X1 [K03871]
* Cul3 (105186535): cullin-3 [K03869]
* Keap1 (105189091): kelch-like ECH-associated protein 1 isoform X1 [K10456]
* RhoBTB (105183645): rho-related BTB domain-containing protein 1 isoform X1 [K07868]
* Cul4 (105187248): cullin-4A [K10609]
* pic (105183657): DNA damage-binding protein 1 [K10610]
* abo (105186706): DET1 homolog [K10571]
* 105191061: RING-box protein 2 [K10611]
* Cul5 (105189758): cullin-5 isoform X1 [K10612]
* morula (105191376): anaphase-promoting complex subunit 2 [K03349]
* fzy (105184740): cell division cycle protein 20 homolog isoform X1 [K03363]
* fzr (105192238): fizzy-related protein homolog [K03364]
* shtd (105185260): anaphase-promoting complex subunit 1 isoform X1 [K03348]
* Cdc27 (105181124): cell division cycle protein 27 homolog [K03350]
* APC4 (105185377): anaphase-promoting complex subunit 4 [K03351]
* ida (105184915): anaphase-promoting complex subunit 5 [K03352]
* Cdc16 (105191922): cell division cycle protein 16 homolog [K03353]
* APC7 (105189466): anaphase-promoting complex subunit 7 [K03354]
* Cdc23 (105190248): cell division cycle protein 23 homolog [K03355]
* APC10 (105189726): anaphase-promoting complex subunit 10 isoform X1 [K03357]
* 105184025: anaphase-promoting complex subunit 13 [K12456]
* 105182182: anaphase-promoting complex subunit 15 isoform X2 [K25228]
